Organism: Roseburia hominis A2-183, genome GCF_000225345.1 (Clostridia); 20 of 21 orthologous groups of one pathway present.

- RpsA, Ribosomal protein S1 (COG0539): RHOM_RS08165 (WP_014079827.1, 372 aa), RHOM_RS10855 (WP_014080353.1, 300 aa)
- RpsB, Ribosomal protein S2 (COG0052): RHOM_RS06945 (WP_014079577.1, 246 aa)
- RpsC, Ribosomal protein S3 (COG0092): RHOM_RS14205 (WP_014080987.1, 218 aa)
- RpsD, Ribosomal protein S4 or related protein (COG0522): RHOM_RS14095 (WP_014080966.1, 197 aa)
- RpsE, Ribosomal protein S5 (COG0098): RHOM_RS14150 (WP_014080976.1, 169 aa)
- RpsF, Ribosomal protein S6 (COG0360): RHOM_RS16140 (WP_014081300.1, 96 aa)
- RpsG, Ribosomal protein S7 (COG0049): RHOM_RS01025 (WP_014078425.1, 156 aa)
- RpsH, Ribosomal protein S8 (COG0096): RHOM_RS14170 (WP_014080980.1, 133 aa)
- RpsI, Ribosomal protein S9 (COG0103): RHOM_RS01420 (WP_014078511.1, 130 aa)
- RpsJ, Ribosomal protein S10 (COG0051): RHOM_RS14240 (WP_014080994.1, 105 aa)
- RpsK, Ribosomal protein S11 (COG0100): RHOM_RS14100 (WP_044024700.1, 131 aa)
- RpsL, Ribosomal protein S12 (COG0048): RHOM_RS01020 (WP_014078423.1, 139 aa)
- RpsM, Ribosomal protein S13 (COG0099): RHOM_RS14105 (WP_014080968.1, 122 aa)
- RpsN, Ribosomal protein S14 (COG0199): RHOM_RS17125 (WP_006857856.1, 61 aa)
- RpsO, Ribosomal protein S15P/S13E (COG0184): RHOM_RS08255 (WP_014079845.1, 88 aa)
- RpsP, Ribosomal protein S16 (COG0228): RHOM_RS09575 (WP_014080107.1, 81 aa)
- RpsQ, Ribosomal protein S17 (COG0186): RHOM_RS14190 (WP_014080984.1, 85 aa)
- RpsR, Ribosomal protein S18 (COG0238): RHOM_RS16130 (WP_014081298.1, 87 aa)
- RpsS, Ribosomal protein S19 (COG0185): RHOM_RS14215 (WP_014080989.1, 93 aa)
- RpsT, Ribosomal protein S20 (COG0268): RHOM_RS05540 (WP_014079292.1, 87 aa)
Not found in this genome: RpsU (COG0828)

Pathway or system: Ribosome 30S subunit.
